# Biotin metabolism - Salipiger profundus
KEGG pathway tpro00780
Organism: Salipiger profundus (Prokaryotes > Bacteria > Alphaproteobacteria > Salipiger)
The steps and any description are KEGG's general ones. This genome's genes are matched to them by orthology.
Class: Metabolism > Metabolism of cofactors and vitamins

[Pimeloyl-ACP biosynthesis, BioC-BioH pathway, malonyl-ACP => pimeloyl-ACP (module M00572, partly present)]
(1) Malonyl-[acyl-carrier protein] => Malonyl-[acp] methyl ester. Reaction R09543. No gene is listed for this step.
(2) Malonyl-[acp] methyl ester => 3-Ketoglutaryl-[acp] methyl ester. Malonyl-[acp] methyl ester + Malonyl-[acyl-carrier protein] <=> 3-Ketoglutaryl-[acp] methyl ester + CO2 + Acyl-carrier protein (R10115, EC 2.3.1.179, 2.3.1.41). Catalysed by 3-oxoacyl-[acyl-carrier-protein] synthase I: Ga0080559_TMP689; 3-oxoacyl-[acyl-carrier-protein] synthase II: Ga0080559_TMP3492.
(3) 3-Ketoglutaryl-[acp] methyl ester => 3-Hydroxyglutaryl-[acp] methyl ester. 3-Ketoglutaryl-[acp] methyl ester + NADPH + H+ <=> 3-Hydroxyglutaryl-[acp] methyl ester + NADP+ (R10116, EC 1.1.1.100). Catalysed by 3-oxoacyl-[acyl-carrier protein] reductase: Ga0080559_TMP1502, Ga0080559_TMP202, Ga0080559_TMP3370, Ga0080559_TMP4114, Ga0080559_TMP4120, Ga0080559_TMP4316, Ga0080559_TMP4474, Ga0080559_TMP772.
(4) 3-Hydroxyglutaryl-[acp] methyl ester => Enoylglutaryl-[acp] methyl ester. 3-Hydroxyglutaryl-[acp] methyl ester <=> Enoylglutaryl-[acp] methyl ester + H2O (R10117, EC 4.2.1.59). Catalysed by 3-hydroxyacyl-[acyl-carrier-protein] dehydratase: Ga0080559_TMP4215.
(5) Enoylglutaryl-[acp] methyl ester => Glutaryl-[acp] methyl ester. Enoylglutaryl-[acp] methyl ester + NADPH + H+ <=> Glutaryl-[acp] methyl ester + NADP+ (R10118, EC 1.3.1.10). Catalysed by enoyl-[acyl-carrier protein] reductase I: Ga0080559_TMP4056, Ga0080559_TMP690.
(6) Glutaryl-[acp] methyl ester => 3-Ketopimeloyl-[acp] methyl ester. Glutaryl-[acp] methyl ester + Malonyl-[acyl-carrier protein] <=> 3-Ketopimeloyl-[acp] methyl ester + CO2 + Acyl-carrier protein (R10119, EC 2.3.1.179, 2.3.1.41). Catalysed by 3-oxoacyl-[acyl-carrier-protein] synthase I: Ga0080559_TMP689; 3-oxoacyl-[acyl-carrier-protein] synthase II: Ga0080559_TMP3492.
(7) 3-Ketopimeloyl-[acp] methyl ester => 3-Hydroxypimeloyl-[acp] methyl ester. 3-Ketopimeloyl-[acp] methyl ester + NADPH + H+ <=> 3-Hydroxypimeloyl-[acp] methyl ester + NADP+ (R10120, EC 1.1.1.100). Catalysed by 3-oxoacyl-[acyl-carrier protein] reductase: Ga0080559_TMP1502, Ga0080559_TMP202, Ga0080559_TMP3370, Ga0080559_TMP4114, Ga0080559_TMP4120, Ga0080559_TMP4316, Ga0080559_TMP4474, Ga0080559_TMP772.
(8) 3-Hydroxypimeloyl-[acp] methyl ester => Enoylpimeloyl-[acp] methyl ester. 3-Hydroxypimeloyl-[acp] methyl ester <=> Enoylpimeloyl-[acp] methyl ester + H2O (R10121, EC 4.2.1.59). Catalysed by 3-hydroxyacyl-[acyl-carrier-protein] dehydratase: Ga0080559_TMP4215.
(9) Enoylpimeloyl-[acp] methyl ester => Pimeloyl-[acyl-carrier protein] methyl ester. Enoylpimeloyl-[acp] methyl ester + NADPH + H+ <=> Pimeloyl-[acyl-carrier protein] methyl ester + NADP+ (R10122, EC 1.3.1.10). Catalysed by enoyl-[acyl-carrier protein] reductase I: Ga0080559_TMP4056, Ga0080559_TMP690.
(10) Pimeloyl-[acyl-carrier protein] methyl ester => Pimeloyl-[acyl-carrier protein]. Reaction R09725. No gene is listed for this step.

[Further reactions]
Dethiobiotin => Biotin. Dethiobiotin + Sulfur donor + 2 S-Adenosyl-L-methionine + 2 e- + 2 H+ <=> Biotin + 2 L-Methionine + 2 5'-Deoxyadenosine (R01078, EC 2.8.1.6). Catalysed by biotin synthase: Ga0080559_TMP4606.
Biotin => Biotinyl-5'-AMP. ATP + Biotin <=> Diphosphate + Biotinyl-5'-AMP (R01074, EC 6.3.4.15). Catalysed by BirA family transcriptional regulator, biotin operon repressor / biotin---[acetyl-CoA-carboxylase] ligase: Ga0080559_TMP4767.
Biotinyl-5'-AMP => Holo-[carboxylase]. Biotinyl-5'-AMP + Apo-[carboxylase] <=> AMP + Holo-[carboxylase] (R05145, EC 6.3.4.15). Catalysed by BirA family transcriptional regulator, biotin operon repressor / biotin---[acetyl-CoA-carboxylase] ligase: Ga0080559_TMP4767.
Biotin sulfoxide => Biotin. Biotin sulfoxide + NADPH + H+ <=> Biotin + NADP+ + H2O (R10127, EC 1.-.-.-). Catalysed by biotin/methionine sulfoxide reductase: Ga0080559_TMP3700, Ga0080559_TMP4589.
